A KEGG organism pathway
Organism: Pseudorhodobacter turbinis (Prokaryotes > Bacteria > Alphaproteobacteria > Pseudorhodobacter)
Projected from a reference pathway through KEGG orthologs, so not all of it need apply to this organism.

Reaction sequence 1:
1. Acetyl-CoA <=> Acetyl phosphate. Acetyl-CoA + Orthophosphate <=> CoA + Acetyl phosphate (R00230, EC 2.3.1.8). Catalysed by phosphate acetyltransferase: EOK75_19030.
2. Acetyl phosphate <=> Acetate. ATP + Acetate <=> ADP + Acetyl phosphate (R00315, EC 2.7.2.1). Catalysed by acetate kinase: EOK75_19025.

Further reactions:
* Taurine => 5-L-Glutamyl-taurine. (5-L-Glutamyl)-peptide + Taurine <=> Peptide + 5-L-Glutamyl-taurine (R01687, EC 2.3.2.2). Catalysed by gamma-glutamyltranspeptidase / glutathione hydrolase: ggt (EOK75_03650), EOK75_07870, EOK75_20560.
* Taurine + Pyruvate <=> Sulfoacetaldehyde + L-Alanine (R05652, EC 2.6.1.77). Catalysed by taurine-pyruvate aminotransferase: EOK75_19920.
* L-Alanine <=> Pyruvate. L-Alanine + NAD+ + H2O <=> Pyruvate + Ammonia + NADH + H+ (R00396, EC 1.4.1.1). Catalysed by alanine dehydrogenase: ald (EOK75_11340).

The pathway described above: Taurine and hypotaurine metabolism - Pseudorhodobacter turbinis
KEGG pathway pseb00430
Class: Metabolism > Metabolism of other amino acids

Modules complete in this genome:
* Phosphate acetyltransferase-acetate kinase pathway, acetyl-CoA => acetate (M00579)
